Proteasomal Pup-dependent pathway in Geodermatophilus obscurus DSM 43160

Class: Protein degradation. Proteins placed by automatic annotation (unreviewed entries).

Other members. Genes: pup (Gobs_2680, D2S6E1)
